Abhd18
Organism: Mus musculus (translated from human by orthology)
Evidence: text mining, prediction, high-throughput screens or automatic expansion of pathway diagrams; not curated as such by hand
Identifier: Q8C1A9
Protein name: Cardiolipin-specific deacylase, mitochondrial

Text-mined or predicted regulation:
1. Transcription factors without a cited paper, each regulates transcription of Abhd18: Cebpa, Ctcf, E2f1, Foxa1, Gata3, Hnf4a, Mitf, Runx1, Znf263 [PAZAR, DoRothEA confidence D]